L-kynurenine degradation in Limnohabitans planktonicus II-D5

Class: Amino-acid degradation. Proteins placed by automatic annotation (unreviewed entries).

Sub-pathway: L-alanine and anthranilate from L-kynurenine
Step 1 of 1: kynureninase (EC 3.7.1.3). Genes: kynU (H663_009795, A0A2T7UE28)
  L-kynurenine + H2O = anthranilate + L-alanine + H(+) [RHEA:16813]
  3-hydroxy-L-kynurenine + H2O = 3-hydroxyanthranilate + L-alanine + H(+) [RHEA:25143]
